Nicotinate and nicotinamide metabolism - Venatoribacter cucullus
KEGG pathway vcw00760
Organism: Venatoribacter cucullus (Prokaryotes > Bacteria > other Gammaproteobacteria > Venatoribacter)
The steps and any description are KEGG's general ones. This genome's genes are matched to them by orthology.
Class: Metabolism > Metabolism of cofactors and vitamins

## NAD biosynthesis, aspartate => quinolinate => NAD (module M00115, complete in this genome)
Step 1: L-Aspartate => Iminoaspartate. L-Aspartate + Oxygen <=> Iminoaspartate + Hydrogen peroxide (R00481, EC 1.4.3.16). Catalysed by L-aspartate oxidase: nadB (GJQ55_10125).
Step 2: Iminoaspartate => Quinolinate. Quinolinate + 2 H2O + Orthophosphate <=> Iminoaspartate + Glycerone phosphate (R04292, EC 2.5.1.72). Catalysed by quinolinate synthase: nadA (GJQ55_08495).
Step 3: Quinolinate => Nicotinate D-ribonucleotide. Nicotinate D-ribonucleotide + Diphosphate + CO2 <=> Quinolinate + 5-Phospho-alpha-D-ribose 1-diphosphate (R03348, EC 2.4.2.19). Catalysed by nicotinate-nucleotide pyrophosphorylase (carboxylating): GJQ55_10625.
Step 4: Nicotinate D-ribonucleotide <=> Deamino-NAD+. ATP + Nicotinate D-ribonucleotide <=> Diphosphate + Deamino-NAD+ (R03005, EC 2.7.7.18). Catalysed by nicotinate-nucleotide adenylyltransferase: nadD (GJQ55_02275).
Step 5: Deamino-NAD+ => NAD+. ATP + Deamino-NAD+ + L-Glutamine + H2O <=> AMP + Diphosphate + NAD+ + L-Glutamate (R00257, EC 6.3.5.1). Catalysed by NAD+ synthase (glutamine-hydrolysing): GJQ55_02480.

## Further reactions
  Succinate semialdehyde => Succinate. Succinate semialdehyde + NAD+ + H2O <=> Succinate + NADH + H+ (R00713, EC 1.2.1.16). Catalysed by succinate-semialdehyde dehydrogenase / glutarate-semialdehyde dehydrogenase: GJQ55_00945.
  Succinate semialdehyde => Succinate. Succinate semialdehyde + NADP+ + H2O <=> Succinate + NADPH + H+ (R00714, EC 1.2.1.16, 1.2.1.79). Catalysed by succinate-semialdehyde dehydrogenase / glutarate-semialdehyde dehydrogenase: GJQ55_00945.
  Nicotinate D-ribonucleotide => Nicotinate D-ribonucleoside. Nicotinate D-ribonucleotide + H2O <=> Nicotinate D-ribonucleoside + Orthophosphate (R03346, EC 3.1.3.5). Catalysed by 5'/3'-nucleotidase: surE (GJQ55_11035).
  Deamino-NAD+ => Nicotinate D-ribonucleotide. Deamino-NAD+ + H2O <=> AMP + Nicotinate D-ribonucleotide (R03004, EC 3.6.1.9). Catalysed by nucleoside triphosphate diphosphatase: mazG (GJQ55_10040).
  NAD+ => Nicotinamide D-ribonucleotide. NAD+ + H2O <=> AMP + Nicotinamide D-ribonucleotide (R00103, EC 3.6.1.9). Catalysed by nucleoside triphosphate diphosphatase: mazG.
  Nicotinamide D-ribonucleotide <=> NAD+. ATP + Nicotinamide D-ribonucleotide <=> Diphosphate + NAD+ (R00137, EC 2.7.7.18). Catalysed by nicotinate-nucleotide adenylyltransferase: nadD.
  NAD+ => NADP+. ATP + NAD+ <=> ADP + NADP+ (R00104, EC 2.7.1.23). Catalysed by NAD+ kinase: GJQ55_08885.
  NAD+ <=> NADP+. NADPH + NAD+ <=> NADP+ + NADH (R00112, EC 1.6.1.1). Catalysed by NAD(P) transhydrogenase: GJQ55_06285.
  NAD+ <=> NADP+. NADPH + NAD+ + H+ <=> NADP+ + NADH + H+ (R13176, EC 7.1.1.1). Catalysed by proton-translocating NAD(P)+ transhydrogenase subunit alpha: GJQ55_00215, GJQ55_00220; proton-translocating NAD(P)+ transhydrogenase subunit beta: GJQ55_00225.
  Nicotinamide D-ribonucleotide => Nicotinate D-ribonucleotide. Nicotinamide D-ribonucleotide + H2O <=> Nicotinate D-ribonucleotide + Ammonia (R02322, EC 3.5.1.42). Catalysed by nicotinamide-nucleotide amidase: GJQ55_11000.
  Nicotinamide D-ribonucleotide => Nicotinamide-beta-riboside. Nicotinamide D-ribonucleotide + H2O <=> Nicotinamide-beta-riboside + Orthophosphate (R02323, EC 3.1.3.5). Catalysed by 5'/3'-nucleotidase: surE.

## Modules complete in this genome
  NAD biosynthesis, aspartate => quinolinate => NAD (M00115)
